D-alanine biosynthesis in Streptomyces eurocidicus

Class: Amino-acid biosynthesis. Proteins placed by automatic annotation (unreviewed entries).

Sub-pathway: D-alanine from L-alanine
Step 1 of 1: alanine racemase (EC 5.1.1.1). Genes: AF335_22670 (A0A2N8NSD0), AF335_07845 (A0A2N8P0E4)
  L-alanine = D-alanine [RHEA:20249]
